Organism: Saccharum spontaneum
Source: MapMan bin assignment (PLAZA 5.0)

Genes assigned to this bin (3):
- Sspon.05G0024390-1B
- Sspon.05G0024390-2C
- Sspon.05G0024390-3D

MapMan bin: DNA damage response > DNA damage sensing and signalling > DNA damage checkpoint activation > 9-1-1 DNA damage sensor complex > component HUS1
Identifier: 14.1.3.2.3
Parent bin: DNA damage response > DNA damage sensing and signalling > DNA damage checkpoint activation > 9-1-1 DNA damage sensor complex
